# Solute transport > carrier-mediated transport > DMT superfamily > solute transporter (TPPT)

Organism: Physcomitrium patens
Source: MapMan bin assignment (MapMan store resource 542)

Genes assigned to this bin (4):
pp3c2_11660v3.1 pp3c25_13320v3.1 pp3c21_13610v3.1 pp3c16_22490v3.1

Identifier: 24.2.1.7
Parent bin: Solute transport > carrier-mediated transport > DMT superfamily
